Pathway: Tyrosine metabolism - Vibrio alfacsensis
KEGG pathway vaf00350
Organism: Vibrio alfacsensis (Prokaryotes > Bacteria > other Gammaproteobacteria > Vibrio)
The steps and any description are KEGG's general ones. This genome's genes are matched to them by orthology.
Class: Metabolism > Amino acid metabolism

Tyrosine degradation, tyrosine => homogentisate (module M00044, partly present):
1. L-Tyrosine <=> 3-(4-Hydroxyphenyl)pyruvate. L-Tyrosine + 2-Oxoglutarate <=> 3-(4-Hydroxyphenyl)pyruvate + L-Glutamate (R00734, EC 2.6.1.1). Catalysed by aspartate aminotransferase: D1115_18965.
2. 3-(4-Hydroxyphenyl)pyruvate => Homogentisate. 3-(4-Hydroxyphenyl)pyruvate + Oxygen <=> Homogentisate + CO2 (R02521, EC 1.13.11.27). Catalysed by 4-hydroxyphenylpyruvate dioxygenase: hppD (D1115_07695).
3. Homogentisate => 4-Maleylacetoacetate. Homogentisate + Oxygen <=> 4-Maleylacetoacetate (R02519, EC 1.13.11.5). Catalysed by homogentisate 1,2-dioxygenase: D1115_07690.
4. 4-Maleylacetoacetate <=> 4-Fumarylacetoacetate (R03181, EC 5.2.1.2). Catalysed by maleylacetoacetate isomerase: maiA (D1115_07680).
5. 4-Fumarylacetoacetate => Acetoacetate + Fumarate. Acetoacetate + Fumarate <=> 4-Fumarylacetoacetate + H2O (R01364, EC 3.7.1.2). Catalysed by fumarylacetoacetate (FAA) hydrolase: D1115_07685.

Further reactions:
- 5-Carboxymethyl-2-hydroxymuconate <=> 5-Carboxy-2-oxohept-3-enedioate (R04379, EC 5.3.3.10). Catalysed by 5-carboxymethyl-2-hydroxymuconate isomerase: D1115_13970.
- Succinate semialdehyde => Succinate. Succinate semialdehyde + NAD+ + H2O <=> Succinate + NADH + H+ (R00713, EC 1.2.1.16). Catalysed by succinate-semialdehyde dehydrogenase / glutarate-semialdehyde dehydrogenase: D1115_02370.
- Succinate semialdehyde => Succinate. Succinate semialdehyde + NADP+ + H2O <=> Succinate + NADPH + H+ (R00714, EC 1.2.1.16, 1.2.1.79). Catalysed by succinate-semialdehyde dehydrogenase / glutarate-semialdehyde dehydrogenase: D1115_02370.
- 3,4-Dihydroxyphenylethyleneglycol <=> 3,4-Dihydroxymandelaldehyde. 3,4-Dihydroxyphenylethyleneglycol + NAD+ <=> 3,4-Dihydroxymandelaldehyde + NADH + H+ (R04880, EC 1.1.1.1). Catalysed by S-(hydroxymethyl)glutathione dehydrogenase / alcohol dehydrogenase: D1115_15910; alcohol dehydrogenase: D1115_20065.
